Trehalose biosynthesis in Promicromonospora sukumoe

Class: Glycan biosynthesis. Proteins placed by automatic annotation (unreviewed entries).

Other members. Genes: FHX71_003184 (A0A7W3JAE9)
